AMP biosynthesis via salvage pathway in Rhodobacter xanthinilyticus

Class: Purine metabolism. Proteins placed by automatic annotation (unreviewed entries).

Sub-pathway: AMP from ADP
Step 1 of 1: adenylate kinase (EC 2.7.4.3). Genes: adk (LPB142_11700, A0A1D9MDF0), adk (LPB142_13755, A0A1D9MEH8)
  AMP + ATP = 2 ADP [RHEA:12973]

Sub-pathway: AMP from adenine
Step 1 of 1: adenine phosphoribosyltransferase (EC 2.4.2.7). Genes: apt (LPB142_04360, A0A1D9M9V8)
  AMP + diphosphate = 5-phospho-alpha-D-ribose 1-diphosphate + adenine [RHEA:16609]
